Protein lipoylation via endogenous pathway in Pantoea wallisii

Class: Protein modification. Proteins placed by automatic annotation (unreviewed entries).

Sub-pathway: protein N(6)-(lipoyl)lysine from octanoyl-[acyl-carrier-protein]
Step 1 of 2: lipoyl(octanoyl) transferase (EC 2.3.1.181). Genes: lipB (HA48_09750, A0A1X1D9P1)
  octanoyl-[ACP] + L-lysyl-[protein] = N(6)-octanoyl-L-lysyl-[protein] + holo-[ACP] + H(+) [RHEA:17665]
Step 2 of 2: lipoyl synthase (EC 2.8.1.8). Genes: lipA (HA48_09755, A0A1X1D9K7)
  [[Fe-S] cluster scaffold protein carrying a second [4Fe-4S](2+) cluster] + N(6)-octanoyl-L-lysyl-[protein] + 2 oxidized [2Fe-2S]-[ferredoxin] + 2 S-adenosyl-L-methionine + 4 H(+) = [[Fe-S] cluster scaffold protein] + N(6)-[(R)-dihydrolipoyl]-L-lysyl-[protein] + 4 Fe(3+) + 2 hydrogen sulfide + 2 5'-deoxyadenosine + 2 L-methionine + 2 reduced [2Fe-2S]-[ferredoxin] [RHEA:16585]
